Mitophagy - animal - Teleopsis dalmanni (Malaysian stalk-eyed fly)
KEGG pathway tda04137
Organism: Teleopsis dalmanni (Malaysian stalk-eyed fly) (Eukaryotes > Animals > Insects > Diptera)
Genes are placed on KEGG's reference pathway by orthology. The organism may not use every step.
Class: Cellular Processes > Transport and catabolism

Mitochondria act as the energy powerhouse of the cell, and are essential for eukaryotic cells to grow and function normally. However, deleterious byproducts of oxidative phosphorylation process called reactive oxidative species (ROS) lead to mitochondrial dysfunction. If the damage is too excessive to be repaired, such mitochondria are selectively recognized and targeted for degradation by a specific mode of autophagy, termed mitophagy. The loss of the mitochondrial membrane potential can induce mitophagy, involving the kinase PINK1 and the E3 ligase Parkin. PINK1 serves as the sensor for the mitochondrial depolarization and recruits Parkin, followed by ubiquitin-dependent recruitment of mitophagy receptors. There are also several PINK1/Parkin-independent mitophagy pathways, in which a group of LIR-containing receptors are required in response to different stimuli. Mitophagy contributes to the maintenance of a healthy mitochondrial network and the prevention of programmed cell death.

Interactions and regulation (reference wiring, genes placed by orthology):
- Key: -> activation, -| inhibition, => induced expression, =| repressed expression, --- binding, -+- dissociation, ..> indirect effect, -/- lost interaction, ... state change.
- Smurf -> the complex of RpS27A group (RpS27A, 119681090 [RP-L40e], 119687310 [RP-L40e], 119674460 [RP-S27Ae], 119669606 [UBB_C]) + Tom70 group (Tom70, 119681754 [MFN2], 119683206 [MFN2], 119678475 [RHOT1], 119678476 [RHOT1], 119678478 [RHOT1], 119678479 [RHOT1], 119678482 [RHOT1]) (ubiquitination)
- 119682196 [MARCH5]/119683485 [MARCH5] -> the complex of RpS27A group + Tom70 group (ubiquitination)
- the complex of 119671487 [TOM40]/119671490 [TOM40] + Tom70 + Tom20 + 119664591 [TOM7] group (119664591 [TOM7], 119678399 [TOM7], 119678400 [TOM7], 119683651 [TOM7], 119684642 [TOM7], 119685024 [TOM7]) -> sina; ari-1; Atg6
- the complex of 119671487 [TOM40]/119671490 [TOM40] + Tom70 + Tom20 + 119664591 [TOM7] group -> park (phosphorylation)
- ari-1 -> the complex of RpS27A group + Tom70 group (ubiquitination)
- sina -> the complex of RpS27A group + Tom70 group (ubiquitination)
- park -> the complex of RpS27A group + Tom70 group (ubiquitination)
- park -| 119681754 [MFN2]/119683206 [MFN2]
- 119681754 [MFN2]/119683206 [MFN2] --- Opa1/119685962 [OPA1]
- HUWE1 -> the complex of RpS27A group + Tom70 group (ubiquitination)
- Mul1 -> the complex of RpS27A group + Tom70 group (ubiquitination)
- Usp30 -| Tom70 group
- CkIIalpha/CkIIbeta -| 119688905 [FUNDC1] (phosphorylation)
- 119688905 [FUNDC1] --- Atg8a/119661978 [GABARAP]/119669392 [GABARAP]
- Src64B/119668079 [SRC] -| 119688905 [FUNDC1] (phosphorylation)
- Pgam5 -| 119688905 [FUNDC1] (dephosphorylation)
- BNIP3 --- Atg8a/119661978 [GABARAP]/119669392 [GABARAP]
- PEK -> eIF2alpha (phosphorylation)
- eIF2alpha -> crc
- crc => park
- Ras85D/119668413 [RRAS2]/119668705 [RRAS2] -> sima (indirect effect)
- sima => BNIP3
- bsk -> Jra (phosphorylation)
- 119664112 [RELA] =| BNIP3
- Mul1 --- Atg8a/119661978 [GABARAP]/119669392 [GABARAP]
- 119682432 [SAM50]/119682433 [SAM50] --- Atg8a/119661978 [GABARAP]/119669392 [GABARAP]
- Phb2/119684679 [PHB2] --- Atg8a/119661978 [GABARAP]/119669392 [GABARAP]
- 119671762 [MTX]/119683658 [MTX] --- Atg8a/119661978 [GABARAP]/119669392 [GABARAP]
- Rabex-5/119661865 [RABGEF1]/119665103 [RABGEF1] -> Rab5
- the complex of Mon1 + Ccz1 -> 119679862 [RAB7A]/119683008 [RAB7A]
- Fis1 -> Tbc1d15-17
- Tbc1d15-17 -> 119679862 [RAB7A]/119683008 [RAB7A]

Genes:
- 119664591: mitochondrial import receptor subunit TOM7 homolog [K17771]
- 119678399: mitochondrial import receptor subunit TOM7 homolog [K17771]
- 119678400: mitochondrial import receptor subunit TOM7 homolog [K17771]
- 119683651: mitochondrial import receptor subunit TOM7 homolog [K17771]
- 119684642: mitochondrial import receptor subunit TOM7 homolog [K17771]
- 119685024: mitochondrial import receptor subunit TOM7 homolog [K17771]
- 119671487: mitochondrial import receptor subunit TOM40 homolog 1-like [K11518]
- 119671490: mitochondrial import receptor subunit TOM40 homolog 1-like [K11518]
- Tom20 (119673454): mitochondrial import receptor subunit TOM20 homolog isoform X1 [K17770]
- Tom70 (119662747): mitochondrial import receptor subunit TOM70 isoform X1 [K17768]
- park (119668678): E3 ubiquitin-protein ligase parkin isoform X1 [K04556; EC 2.3.2.31]
- 119682196: E3 ubiquitin-protein ligase MARCHF5 [K10660; EC 2.3.2.27]
- 119683485: E3 ubiquitin-protein ligase MARCHF5-like [K10660; EC 2.3.2.27]
- Smurf (119677371): E3 ubiquitin-protein ligase Smurf1 isoform X1 [K04678; EC 2.3.2.26]
- Mul1 (119668309): mitochondrial E3 ubiquitin protein ligase 1 [K15688; EC 2.3.2.27]
- HUWE1 (119664073): E3 ubiquitin-protein ligase HUWE1 [K10592; EC 2.3.2.26]
- sina (119673279): E3 ubiquitin-protein ligase sina [K04506; EC 2.3.2.27]
- ari-1 (119669548): E3 ubiquitin-protein ligase ariadne-1 [K11968; EC 2.3.2.31]
- 119681754: transmembrane GTPase Marf-like isoform X1 [K06030; EC 3.6.5.-]
- 119683206: transmembrane GTPase Marf-like isoform X1 [K06030; EC 3.6.5.-]
- 119678475: mitochondrial Rho GTPase-like isoform X1 [K07870; EC 3.6.5.-]
- 119678476: mitochondrial Rho GTPase-like isoform X1 [K07870; EC 3.6.5.-]
- 119678478: mitochondrial Rho GTPase-like [K07870; EC 3.6.5.-]
- 119678479: mitochondrial Rho GTPase-like [K07870; EC 3.6.5.-]
- 119678482: mitochondrial Rho GTPase-like [K07870; EC 3.6.5.-]
- 119681090: ubiquitin-60S ribosomal protein L40 isoform X1 [K02927]
- 119687310: ubiquitin-60S ribosomal protein L40 [K02927]
- 119674460: ubiquitin [K02977]
- RpS27A (119683249): ubiquitin-40S ribosomal protein S27a [K02977]
- 119669606: polyubiquitin-A isoform X1 [K08770]
- IKKepsilon (119688110): serine/threonine-protein kinase TBK1 [K05410; EC 2.7.11.10]
- 119661978: gamma-aminobutyric acid receptor-associated protein-like [K08341]
- 119669392: gamma-aminobutyric acid receptor-associated protein [K08341]
- Atg8a (119669514): gamma-aminobutyric acid receptor-associated protein [K08341]
- Atg6 (119678532): beclin-1-like protein [K08334]
- Usp30 (119670274): ubiquitin carboxyl-terminal hydrolase 30 homolog [K11851; EC 3.4.19.12]
- Pgam5 (119668075): serine/threonine-protein phosphatase Pgam5, mitochondrial isoform X1 [K15637; EC 3.1.3.16]
- CkIIalpha (119682849): casein kinase II subunit alpha [K03097; EC 2.7.11.1]
- CkIIbeta (119676259): casein kinase II subunit beta isoform X1 [K03115]
- 119668079: uncharacterized protein LOC119668079 [K05704; EC 2.7.10.2]
- Src64B (119672614): tyrosine-protein kinase Src64B [K05704; EC 2.7.10.2]
- 119688905: FUN14 domain-containing protein 1A isoform X1 [K17986]
- BNIP3 (119668603): BCL2/adenovirus E1B 19 kDa protein-interacting protein 3 [K15464]
- 119682432: SAM50-like protein CG7639 [K07277]
- 119682433: SAM50-like protein CG7639 [K07277]
- Phb2 (119682382): prohibitin-2 [K17081]
- 119684679: prohibitin-2-like [K17081]
- 119671762: metaxin-2 [K17776]
- 119683658: metaxin-1 homolog isoform X1 [K17776]
- PEK (119678744): eukaryotic translation initiation factor 2-alpha kinase [K08860; EC 2.7.11.1]
- eIF2alpha (119669859): eukaryotic translation initiation factor 2 subunit 1 [K03237]
- crc (119687054): myb-like protein AA isoform X1 [K04374]
- bsk (119687936): stress-activated protein kinase JNK [K04440; EC 2.7.11.24]
- Jra (119681596): transcription factor AP-1 [K04448]
- 119664112: embryonic polarity protein dorsal-like [K04735]
- Ras85D (119679683): ras-like protein 1 [K07827]
- 119668413: ras-like protein 2 [K07830]
- 119668705: ras-like protein 2 [K07830]
- sima (119681749): protein similar [K08268]
- 119676320: forkhead box protein O-like [K09408]
- 119676748: forkhead box protein O-like [K09408]
- foxo (119679755): forkhead box protein O [K09408]
- 119661865: rab5 GDP/GTP exchange factor-like [K20131]
- 119665103: rab5 GDP/GTP exchange factor-like [K20131]
- Rabex-5 (119668320): rab5 GDP/GTP exchange factor [K20131]
- Rab5 (119689674): ras-related protein Rab-5A [K07888]
- Mon1 (119689653): vacuolar fusion protein MON1 homolog A [K20195]
- Ccz1 (119662693): vacuolar fusion protein CCZ1 homolog [K27045]
- 119679862: ras-related protein rab7-like isoform X1 [K07897; EC 3.6.5.2]
- 119683008: ras-related protein rab7-like [K07897; EC 3.6.5.2]
- Tbc1d15-17 (119662532): TBC1 domain family member 15 [K20168]
- Fis1 (119688039): mitochondrial fission 1 protein [K17969]
- 119663675: autophagy-related protein 9A-like [K17907]
- 119666245: autophagy-related protein 9A-like [K17907]
- Opa1 (119682647): dynamin-like 120 kDa protein, mitochondrial isoform X1 [K17079; EC 3.6.5.5]
- 119685962: dynamin-like 120 kDa protein, mitochondrial isoform X1 [K17079; EC 3.6.5.5]
- 119677804: transitional endoplasmic reticulum ATPase TER94 isoform X1 [K13525]
- TER94 (119685930): transitional endoplasmic reticulum ATPase TER94 isoform X1 [K13525]
